Organism: Salinibacterium amurskyense. Proteins placed by automatic annotation (unreviewed entries).

Sub-pathway: iminoaspartate from L-aspartate (oxidase route)
Step 1 of 1: L-aspartate oxidase (EC 1.4.3.16). Genes: CLV85_1374 (A0A2M9D9P1)
  L-aspartate + O2 = iminosuccinate + H2O2 [RHEA:25876]

Sub-pathway: nicotinate D-ribonucleotide from nicotinate
Step 1 of 1: nicotinate phosphoribosyltransferase (EC 6.3.4.21). Genes: CLV85_2387 (A0A2M9D496)
  5-phospho-alpha-D-ribose 1-diphosphate + nicotinate + ATP + H2O = nicotinate beta-D-ribonucleotide + ADP + phosphate + diphosphate [RHEA:36163]

Sub-pathway: quinolinate from L-kynurenine
Step 2 of 3: kynureninase (EC 3.7.1.3). Genes: CLV85_0536 (A0A2M9D784)
  3-hydroxy-L-kynurenine + H2O = 3-hydroxyanthranilate + L-alanine + H(+) [RHEA:25143]
  L-kynurenine + H2O = anthranilate + L-alanine + H(+) [RHEA:16813]

Sub-pathway: quinolinate from iminoaspartate
Step 1 of 1: quinolinate synthase (EC 2.5.1.72). Genes: nadA (CLV85_1373, A0A2M9D955)
  iminosuccinate + dihydroxyacetone phosphate = quinolinate + phosphate + 2 H2O + H(+) [RHEA:25888]

Sub-pathway: nicotinate D-ribonucleotide from quinolinate
Step 1 of 1: nicotinate-nucleotide diphosphorylase (carboxylating) (EC 2.4.2.19). Genes: CLV85_1375 (A0A2M9D8Y1)
  nicotinate beta-D-ribonucleotide + CO2 + diphosphate = quinolinate + 5-phospho-alpha-D-ribose 1-diphosphate + 2 H(+) [RHEA:12733]

Sub-pathway: deamido-NAD(+) from nicotinate D-ribonucleotide
Step 1 of 1: nicotinate-nucleotide adenylyltransferase (EC 2.7.7.18). Genes: nadD (CLV85_1316, A0A2M9D8S0)
  nicotinate beta-D-ribonucleotide + ATP + H(+) = deamido-NAD(+) + diphosphate [RHEA:22860]

Sub-pathway: NAD(+) from deamido-NAD(+) (ammonia route)
Step 1 of 1: NAD(+) synthase (EC 6.3.1.5). Genes: nadE (CLV85_2352, A0A2M9D408)
  deamido-NAD(+) + NH4(+) + ATP = AMP + diphosphate + NAD(+) + H(+) [RHEA:21188]

Pathway: NAD(+) biosynthesis (cofactor biosynthesis) in Salinibacterium amurskyense.
